A KEGG organism pathway
Organism: Chryseobacterium gleum (Prokaryotes > Bacteria > Bacteroidota > Chryseobacterium)
Genes are placed on KEGG's reference pathway by orthology. The organism may not use every step.

## Reaction sequence 1
1) L-Aspartate => 4-Phospho-L-aspartate. ATP + L-Aspartate <=> ADP + 4-Phospho-L-aspartate (R00480, EC 2.7.2.4). Catalysed by aspartate kinase: lysC_1 (NCTC11432_00541), lysC_2 (NCTC11432_02008); bifunctional aspartokinase / homoserine dehydrogenase 1: thrA_1 (NCTC11432_02534), thrA_2 (NCTC11432_03865).
2) 4-Phospho-L-aspartate => L-Aspartate 4-semialdehyde. L-Aspartate 4-semialdehyde + Orthophosphate + NADP+ <=> 4-Phospho-L-aspartate + NADPH + H+ (R02291, EC 1.2.1.11). Catalysed by aspartate-semialdehyde dehydrogenase: asd (NCTC11432_03618).
3) L-Aspartate 4-semialdehyde <=> L-Homoserine. L-Homoserine + NAD+ <=> L-Aspartate 4-semialdehyde + NADH + H+ (R01773, EC 1.1.1.3). Catalysed by bifunctional aspartokinase / homoserine dehydrogenase 1: thrA_1, thrA_2. Alternatively: L-Homoserine + NADP+ <=> L-Aspartate 4-semialdehyde + NADPH + H+ (R01775, EC 1.1.1.3). Catalysed by bifunctional aspartokinase / homoserine dehydrogenase 1: thrA_1, thrA_2.
4) L-Homoserine => O-Phospho-L-homoserine. ATP + L-Homoserine <=> ADP + O-Phospho-L-homoserine (R01771, EC 2.7.1.39). Catalysed by homoserine kinase: thrB (NCTC11432_02535).
5) O-Phospho-L-homoserine => L-Threonine. O-Phospho-L-homoserine + H2O <=> L-Threonine + Orthophosphate (R01466, EC 4.2.3.1). Catalysed by threonine synthase: thrC (NCTC11432_02536).

## Reaction sequence 2
1) Glycine + Lipoylprotein <=> [Protein]-S8-aminomethyldihydrolipoyllysine + CO2 (R03425, EC 1.4.4.2). Catalysed by glycine cleavage system P protein (glycine dehydrogenase): gcvP (NCTC11432_01597).
2) [Protein]-S8-aminomethyldihydrolipoyllysine + Tetrahydrofolate <=> Dihydrolipoylprotein + 5,10-Methylenetetrahydrofolate + Ammonia (R04125, EC 2.1.2.10). Catalysed by glycine cleavage system T protein (aminomethyltransferase): gcvT (NCTC11432_05305).
3) Dihydrolipoylprotein => Lipoylprotein. Dihydrolipoylprotein + NAD+ <=> Lipoylprotein + NADH + H+ (R03815, EC 1.8.1.4). Catalysed by dihydrolipoyl dehydrogenase: NCTC11432_00043, NCTC11432_01032, pdhD (NCTC11432_01761).
4) From the substrate of step 2: Glycine + Tetrahydrofolate => Ammonia + 5,10-Methylenetetrahydrofolate. Glycine + Tetrahydrofolate + NAD+ <=> 5,10-Methylenetetrahydrofolate + Ammonia + CO2 + NADH + H+ (R01221, EC 1.4.1.27). Catalysed by glycine cleavage system P protein (glycine dehydrogenase): gcvP; dihydrolipoyl dehydrogenase: NCTC11432_00043, NCTC11432_01032, pdhD; glycine cleavage system T protein (aminomethyltransferase): gcvT; glycine cleavage system H protein: gcvH_1 (NCTC11432_01453), gcvH_2 (NCTC11432_03998), gcvH_3 (NCTC11432_04762), gcvH_4 (NCTC11432_04848).

## Reaction sequence 3
1) L-Serine + L-Homocysteine => L-Cystathionine. L-Serine + L-Homocysteine <=> L-Cystathionine + H2O (R01290, EC 4.2.1.22). Catalysed by cystathionine beta-synthase: cbs_1 (NCTC11432_00875), cbs_2 (NCTC11432_02025).
2) L-Cystathionine <=> L-Cysteine. L-Cystathionine + H2O <=> L-Cysteine + Ammonia + 2-Oxobutanoate (R01001, EC 4.4.1.1). Catalysed by cystathionine gamma-lyase: metC (NCTC11432_02082).

## Reaction sequence 4 (genes listed for only part of it)
1) 3-Phospho-D-glycerate <=> 3-Phosphonooxypyruvate. 3-Phospho-D-glycerate + NAD+ <=> 3-Phosphonooxypyruvate + NADH + H+ (R01513, EC 1.1.1.95). Catalysed by D-3-phosphoglycerate dehydrogenase / 2-oxoglutarate reductase: serA_1 (NCTC11432_00303), serA_2 (NCTC11432_03011), serA_3 (NCTC11432_05309).
2) 3-Phosphonooxypyruvate <=> O-Phospho-L-serine. O-Phospho-L-serine + 2-Oxoglutarate <=> 3-Phosphonooxypyruvate + L-Glutamate (R04173, EC 2.6.1.52). Catalysed by phosphoserine aminotransferase: serC (NCTC11432_00304).
3) O-Phospho-L-serine => L-Serine. Reaction R00582. No gene is listed for this step.

## Further reactions
  Glycine <=> L-Serine. 5,10-Methylenetetrahydrofolate + Glycine + H2O <=> Tetrahydrofolate + L-Serine (R00945, EC 2.1.2.1). Catalysed by glycine hydroxymethyltransferase: glyA (NCTC11432_02331).
  L-Serine => Pyruvate. L-Serine <=> Pyruvate + Ammonia (R00220, EC 4.3.1.17, 4.3.1.19). Catalysed by L-serine dehydratase: sdaB (NCTC11432_05073); threonine dehydratase: ilvA (NCTC11432_05104).
  L-2,4-Diaminobutanoate => 1,3-Diaminopropane. L-2,4-Diaminobutanoate <=> 1,3-Diaminopropane + CO2 (R07650, EC 4.1.1.86). Catalysed by L-2,4-diaminobutyrate decarboxylase: ddc_1 (NCTC11432_00671).
  L-Threonine <=> Glycine. L-Threonine <=> Glycine + Acetaldehyde (R00751, EC 4.1.2.48). Catalysed by threonine aldolase: ltaE (NCTC11432_00852).
  Glycine <=> L-Allothreonine. L-Allothreonine <=> Glycine + Acetaldehyde (R06171, EC 4.1.2.48). Catalysed by threonine aldolase: ltaE.
  L-Threonine => 2-Oxobutanoate. L-Threonine <=> 2-Oxobutanoate + Ammonia (R00996, EC 4.3.1.19). Catalysed by threonine dehydratase: ilvA.
  L-Serine => L-Cysteine. L-Serine + Hydrogen sulfide <=> L-Cysteine + H2O (R00891, EC 4.2.1.22). Catalysed by cystathionine beta-synthase: cbs_1, cbs_2.
  L-Serine => Phosphatidylserine. CDP-diacylglycerol + L-Serine <=> CMP + Phosphatidylserine (R01800, EC 2.7.8.8). Catalysed by CDP-diacylglycerol---serine O-phosphatidyltransferase: NCTC11432_02419.
  L-Serine => L-Tryptophan. L-Serine + Indoleglycerol phosphate <=> L-Tryptophan + D-Glyceraldehyde 3-phosphate + H2O (R02722, EC 4.2.1.20). Catalysed by tryptophan synthase alpha chain: trpA (NCTC11432_05258); tryptophan synthase beta chain: trpB (NCTC11432_05259).
  2-Phospho-D-glycerate <=> 3-Phospho-D-glycerate (R01518, EC 5.4.2.11, 5.4.2.12). Catalysed by 2,3-bisphosphoglycerate-dependent phosphoglycerate mutase: gpmA (NCTC11432_00648); 2,3-bisphosphoglycerate-independent phosphoglycerate mutase: gpmI (NCTC11432_00346).

## Other genes on the map
  NCTC11432_00276: 8-amino-7-oxononanoate synthase/2-amino-3-ketobutyrate coenzyme
  kbl_1 (NCTC11432_00876): 2-amino-3-ketobutyrate coenzyme
  kbl_2 (NCTC11432_05228): 2-amino-3-ketobutyrate coenzyme

The pathway described above: Glycine, serine and threonine metabolism - Chryseobacterium gleum
KEGG pathway cgle00260
Class: Metabolism > Amino acid metabolism

Serine is derived from 3-phospho-D-glycerate, an intermediate of glycolysis, and glycine is derived from serine. Threonine is an essential amino acid, which animals cannot synthesize. In bacteria and plants, threonine is derived from aspartate.

## Modules complete in this genome
  Cysteine biosynthesis, homocysteine + serine => cysteine (M00338)
  Threonine biosynthesis, aspartate => homoserine => threonine (M00018)
  Glycine cleavage system (M00621)
